Tetrahydrofolate biosynthesis in Pseudomonas graminis

Class: Cofactor biosynthesis. Proteins placed by automatic annotation (unreviewed entries).

Sub-pathway: 2-amino-4-hydroxy-6-hydroxymethyl-7,8-dihydropteridine diphosphate from 7,8-dihydroneopterin triphosphate
Step 3 of 4: dihydroneopterin aldolase (EC 4.1.2.25); 7,8-dihydroneopterin epimerase (EC 5.1.99.8). Genes: FX982_01114 (A0A6M8MNJ9)
  7,8-dihydroneopterin = 6-hydroxymethyl-7,8-dihydropterin + glycolaldehyde [RHEA:10540]
  7,8-dihydroneopterin = 7,8-dihydromonapterin [RHEA:45328]

Sub-pathway: 7,8-dihydrofolate from 2-amino-4-hydroxy-6-hydroxymethyl-7,8-dihydropteridine diphosphate and 4-aminobenzoate
Step 1 of 2: dihydropteroate synthase (EC 2.5.1.15). Genes: FX982_02235 (A0A6M8MNI8)
  (7,8-dihydropterin-6-yl)methyl diphosphate + 4-aminobenzoate = 7,8-dihydropteroate + diphosphate [RHEA:19949]
Step 2 of 2: tetrahydrofolate synthase (EC 6.3.2.17); dihydrofolate synthase (EC 6.3.2.12). Genes: FX982_00009 (A0A6M8MKG3)
  (6S)-5,6,7,8-tetrahydrofolyl-(gamma-L-Glu)(n) + L-glutamate + ATP = (6S)-5,6,7,8-tetrahydrofolyl-(gamma-L-Glu)(n+1) + ADP + phosphate + H(+) [RHEA:10580]
  7,8-dihydropteroate + L-glutamate + ATP = 7,8-dihydrofolate + ADP + phosphate + H(+) [RHEA:23584]
  (6R)-5,10-methylenetetrahydrofolyl-(gamma-L-Glu)(n) + L-glutamate + ATP = (6R)-5,10-methylenetetrahydrofolyl-(gamma-L-Glu)(n+1) + ADP + phosphate + H(+) [RHEA:51912]
  10-formyltetrahydrofolyl-(gamma-L-Glu)(n) + L-glutamate + ATP = 10-formyltetrahydrofolyl-(gamma-L-Glu)(n+1) + ADP + phosphate + H(+) [RHEA:51904]

Sub-pathway: 5,6,7,8-tetrahydrofolate from 7,8-dihydrofolate
Step 1 of 1: dihydrofolate reductase (EC 1.5.1.3). Genes: FX982_01311 (A0A6M8M5G6)
  (6S)-5,6,7,8-tetrahydrofolate + NADP(+) = 7,8-dihydrofolate + NADPH + H(+) [RHEA:15009]

Not placed at a step:
Other members. Genes: FX982_00855 (A0A6M8MMU0), FX982_01113 (A0A6M8MSQ2)
